Acarbose and validamycin biosynthesis - Neoundibacterium parvum
KEGG pathway upv00525
Organism: Neoundibacterium parvum (Prokaryotes > Bacteria > Betaproteobacteria > Neoundibacterium)
The steps and any description are KEGG's general ones. This genome's genes are matched to them by orthology.
Class: Metabolism > Biosynthesis of other secondary metabolites

Reactions
* D-Glucose 1-phosphate => dTDP-glucose. dTTP + D-Glucose 1-phosphate <=> Diphosphate + dTDP-glucose (R02328, EC 2.7.7.24). Catalysed by glucose-1-phosphate thymidylyltransferase: rfbA (EJN92_06760).
* dTDP-glucose => dTDP-4-oxo-6-deoxy-D-glucose. dTDP-glucose <=> dTDP-4-oxo-6-deoxy-D-glucose + H2O (R06513, EC 4.2.1.46). Catalysed by dTDP-glucose 4,6-dehydratase: rfbB (EJN92_06750).
